CTP biosynthesis via de novo pathway in Prevotella corporis

Class: Pyrimidine metabolism. Proteins placed by automatic annotation (unreviewed entries).

Sub-pathway: UDP from UMP (UMPK route)
Step 1 of 1: UMP kinase (EC 2.7.4.22). Genes: pyrH (HMPREF3226_00662, A0A133QHL5)
  UMP + ATP = UDP + ADP [RHEA:24400]

Sub-pathway: CTP from UDP
Step 2 of 2: CTP synthase (glutamine hydrolyzing) (EC 6.3.4.2). Genes: pyrG (HMPREF3226_01029, A0A133QCN5)
  UTP + L-glutamine + ATP + H2O = CTP + L-glutamate + ADP + phosphate + 2 H(+) [RHEA:26426]
  UTP + NH4(+) + ATP = CTP + ADP + phosphate + 2 H(+) [RHEA:16597]
  L-glutamine + H2O = L-glutamate + NH4(+) [RHEA:15889]
